Purine metabolism in Hyperthermus butylicus DSM 5456
Subsystem of KBase model GCF_000015145.1, a genome-scale metabolic model of Hyperthermus butylicus DSM 5456. It holds 33 reactions and 18 genes.
The model file names no subsystems; reactions are grouped by the subsystem or pathway that their identifiers have in BiGG, VMH, KEGG or MetaCyc, so a group may be only a fragment of its pathway.

1. inosine:phosphate alpha-D-ribosyltransferase (rxn01358_c0), EC 2.4.2.1, 2.4.2.15
   Phosphate + Inosine <-> HYXN + Ribose 1-phosphate  (cytosol)
   Genes: HBUT_RS04840

2. Deoxyinosine:orthophosphate ribosyltransferase (rxn01985_c0), EC 2.4.2.1, 2.4.2.4
   Phosphate + Deoxyinosine <-> HYXN + deoxyribose-1-phosphate  (cytosol)
   Genes: HBUT_RS04840

3. Deoxyadenosine:orthophosphate ribosyltransferase (rxn01859_c0), EC 2.4.2.1
   Phosphate + Deoxyadenosine <-> Adenine + deoxyribose-1-phosphate  (cytosol)
   Genes: HBUT_RS04840

4. Adenosine:phosphate alpha-D-ribosyltransferase (rxn01138_c0), EC 2.4.2.1
   Phosphate + Adenosine <-> Adenine + Ribose 1-phosphate  (cytosol)
   Genes: HBUT_RS04840

5. guanosine:phosphate alpha-D-ribosyltransferase (rxn01548_c0), EC 2.4.2.1, 2.4.2.15
   Phosphate + Guanosine <-> Guanine + Ribose 1-phosphate  (cytosol)
   Genes: HBUT_RS04840

6. GMP:diphosphate 5-phospho-alpha-D-ribosyltransferase (rxn00915_c0), EC 2.4.2.22, 2.4.2.7, 2.4.2.8
   PRPP + Guanine -> PPi + H+ + GMP  (cytosol)
   Genes: HBUT_RS00420 and HBUT_RS02515

7. Deoxyguanosine:orthophosphate ribosyltransferase (rxn01446_c0), EC 2.4.2.1, 2.4.2.4
   Phosphate + Deoxyguanosine <-> Guanine + deoxyribose-1-phosphate  (cytosol)
   Genes: HBUT_RS04840

8. Xanthosine:orthophosphate ribosyltransferase (rxn01649_c0), EC 2.4.2.-, 2.4.2.1
   Phosphate + Xanthosine <-> XAN + Ribose 1-phosphate  (cytosol)
   Genes: HBUT_RS04840

9. XMP:pyrophosphate phosphoribosyltransferase (rxn01544_c0), EC 2.4.2.22, 2.4.2.8
   PRPP + XAN -> PPi + H+ + XMP  (cytosol)
   Genes: HBUT_RS00420 and HBUT_RS02515

10. IMP:NAD+ oxidoreductase (rxn00834_c0), EC 1.1.1.205
   H2O + NAD + IMP <-> NADH + H+ + XMP  (cytosol)
   Genes: HBUT_RS09010 and HBUT_RS09005 and HBUT_RS06370 and HBUT_RS00605

11. 2'-Deoxyguanosine 5'-triphosphate:oxydized-thioredoxin 2'-oxidoreductase (rxn05234_c0), EC 1.17.4.2
   GTP + trdrd -> H2O + dGTP + trdox  (cytosol)
   Genes: HBUT_RS00710

12. dGTP triphosphohydrolase (rxn01352_c0), EC 3.1.5.1
   H2O + dGTP <-> Deoxyguanosine + Triphosphate  (cytosol)
   Genes: HBUT_RS08735 and HBUT_RS01240 and HBUT_RS08910

13. ATP:dGDP phosphotransferase (rxn01353_c0), EC 2.7.4.6
   ATP + dGDP <-> ADP + dGTP  (cytosol)
   Genes: ndk [HBUT_RS02850]

14. rxn04457 (rxn04457_c0)
   5-Hydroxy-2-oxo-4-ureido-2,5-dihydro-1H-imidazole-5-carboxylate -> CO2 + (R)-Allantoin  (cytosol)

15. ATP:GDP phosphotransferase (rxn00237_c0), EC 2.7.4.6
   ATP + GDP <-> ADP + GTP  (cytosol)
   Genes: ndk [HBUT_RS02850]

16. ATP:IDP phosphotransferase (rxn00515_c0), EC 2.7.4.6
   ATP + IDP <-> ADP + ITP  (cytosol)
   Genes: ndk [HBUT_RS02850]

17. ADPribose ribophosphohydrolase (rxn00775_c0), EC 3.6.1.-, 3.6.1.13, 3.6.1.21
   H2O + ADPribose -> AMP + 2 H+ + ribose-5-phosphate  (cytosol)
   Genes: HBUT_RS07440 and HBUT_RS00870

18. ATP:sulfate adenylyltransferase (rxn00379_c0), EC 2.7.7.4
   ATP + Sulfate <-> PPi + APS  (cytosol)
   Genes: sat [HBUT_RS07855]

19. ATP:adenylylsulfate 3'-phosphotransferase (rxn00361_c0), EC 2.7.1.25
   ATP + APS <-> ADP + 3-phosphoadenylylsulfate + H+  (cytosol)
   Genes: cysC [HBUT_RS07135]

20. ATP diphosphate-lyase (cyclizing; 3',5'-cyclic-AMP-forming) (rxn00065_c0), EC 4.6.1.1
   ATP -> PPi + H+ + cAMP  (cytosol)
   Genes: cyaB [HBUT_RS01380] or cyaB [HBUT_RS01380]

21. ATP:carbamate phosphotransferase (rxn00114_c0), EC 2.7.2.2
   ATP + CO2 + NH3 <-> ADP + 2 H+ + Carbamoylphosphate  (cytosol)
   Genes: arcC [HBUT_RS01420]

22. 2'-Deoxyadenosine 5'-triphosphate:oxydized-thioredoxin 2'-oxidoreductase (rxn05232_c0), EC 1.17.4.2
   ATP + trdrd -> H2O + dATP + trdox  (cytosol)
   Genes: HBUT_RS00710

23. ATP:dADP phosphotransferase (rxn00839_c0), EC 2.7.4.6
   ATP + dADP <-> ADP + dATP  (cytosol)
   Genes: ndk [HBUT_RS02850]

24. AMP aminohydrolase (rxn00130_c0), EC 3.5.4.17, 3.5.4.6
   NH3 + IMP -> H2O + AMP + H+  (cytosol)

25. 5-phosphoribosylamine:diphosphate phospho-alpha-D-ribosyltransferase (glutamate-amidating) (rxn00790_c0), EC 2.4.2.14
   H2O + L-Glutamine + PRPP -> PPi + L-Glutamate + H+ + 5-Phosphoribosylamine  (cytosol)

26. 5-Phospho-D-ribosylamine:glycine ligase (ADP-forming) (rxn02895_c0), EC 6.3.4.13
   ATP + Glycine + 5-Phosphoribosylamine -> ADP + Phosphate + H+ + GAR  (cytosol)

27. (S)-ureidoglycolate amidohydrolase (decarboxylating) (rxn00327_c0), EC 3.5.1.116, 3.5.3.19
   CO2 + 2 NH3 + Glyoxalate -> H2O + 2 H+ + Ureidoglycolate  (cytosol)

28. Allantoate amidinohydrolase (rxn01746_c0), EC 3.5.3.4
   Urea + Ureidoglycolate -> H2O + Allantoate  (cytosol)

29. ATP:dAMP phosphotransferase (rxn01127_c0), EC 2.7.4.11, 2.7.4.3
   ADP + dADP -> ATP + H+ + dAMP  (cytosol)

30. ATP:deoxyadenosine 5'-phosphotransferase (rxn01508_c0), EC 2.7.1.76
   ADP + H+ + dAMP -> ATP + Deoxyadenosine  (cytosol)

31. Xanthine:oxygen oxidoreductase (rxn01524_c0), EC 1.17.3.2
   H2O2 + Urate -> H2O + O2 + XAN  (cytosol)

32. 5'-Phosphoribosylformylglycinamide:L-glutamine amido-ligase (ADP-forming) (rxn03084_c0), EC 6.3.5.3
   H2O + ATP + L-Glutamine + N-Formyl-GAR -> ADP + Phosphate + L-Glutamate + H+ + 5'-Phosphoribosylformylglycinamidine  (cytosol)

33. 2-(Formamido)-N1-(5-phosphoribosyl)acetamidine cyclo-ligase (ADP-forming) (rxn02937_c0), EC 6.3.3.1
   ATP + 5'-Phosphoribosylformylglycinamidine -> ADP + Phosphate + H+ + AIR  (cytosol)